Molybdopterin biosynthesis in endosymbiont of Ridgeia piscesae

Class: Cofactor biosynthesis. Proteins placed by automatic annotation (unreviewed entries).

Member: molybdopterin synthase (EC 2.8.1.12). Genes: Ga0074115_10192 (A0A0T5Z7D2)
  2 [molybdopterin-synthase sulfur-carrier protein]-C-terminal-Gly-aminoethanethioate + cyclic pyranopterin phosphate + H2O = molybdopterin + 2 [molybdopterin-synthase sulfur-carrier protein]-C-terminal Gly-Gly + 2 H(+) [RHEA:26333]
Member: molybdopterin molybdotransferase (EC 2.10.1.1). Genes: Ga0074115_10190 (A0A0T5Z785)
  adenylyl-molybdopterin + molybdate = Mo-molybdopterin + AMP + H(+) [RHEA:35047]
Member: GTP 3',8-cyclase (EC 4.1.99.22). Genes: moaA (Ga0074115_12752, A0A0T5YZ77)
  GTP + AH2 + S-adenosyl-L-methionine = (8S)-3',8-cyclo-7,8-dihydroguanosine 5'-triphosphate + 5'-deoxyadenosine + L-methionine + A + H(+) [RHEA:49576]
Member: cyclic pyranopterin monophosphate synthase (EC 4.6.1.17). Genes: moaC (Ga0074115_10236, A0A0T5Z4U4)
  (8S)-3',8-cyclo-7,8-dihydroguanosine 5'-triphosphate = cyclic pyranopterin phosphate + diphosphate [RHEA:49580]
Other members. Genes: Ga0074115_10191 (A0A0T5YTA1), Ga0074115_10189 (A0A0T5YTD8)
